Organism: Streptococcus thermophilus CBC-S77
Source: Streptococcus_thermophilus_CBC_S77_PGDB PathoLogic 1.0 (computationally predicted pathway/genome database)

Reaction steps:
1. L-homoserine + succinyl-CoA => O-succinyl-L-homoserine + coenzyme A (EC 2.3.1.46)
   enzyme: Homoserine O-succinyltransferase, encoded by metA (NDNNOAAD_01457)
2. O-succinyl-L-homoserine + L-cysteine <=> L-cystathionine + succinate + H+ (EC 2.5.1.48)
   enzyme: Cystathionine gamma-synthase, encoded by metB (NDNNOAAD_00119)
   enzyme: Cystathionine gamma-synthase/O-acetylhomoserine (thiol)-lyase, encoded by metI (NDNNOAAD_01380)
3. L-cystathionine + H2O => L-homocysteine + pyruvate + ammonium (EC 4.4.1.13)
   enzyme: Cystathionine beta-lyase PatB, encoded by patB (NDNNOAAD_01379)
4. L-homocysteine + a 5-methyltetrahydrofolate => L-methionine + a tetrahydrofolate (EC 2.1.1.13)
   no enzyme is linked to this step in the database
5. 5-methyltetrahydropteroyl tri-L-glutamate + L-homocysteine => tetrahydropteroyl tri-L-glutamate + L-methionine (EC 2.1.1.14)
   enzyme: 5-methyltetrahydropteroyltriglutamate-- homocysteine methyltransferase, encoded by metE (NDNNOAAD_00102)
   follows step 3

Genes (5): metA, metB, metI, patB, metE

The pathway described above is: L-methionine biosynthesis I

Identifier: HOMOSER-METSYN-PWY
Synonyms: L-methionine biosynthesis from L-homoserine; L-methionine biosynthesis by transsulfuration
Pathway class: L-methionine De Novo Biosynthesis
Part of: superpathway of L-methionine biosynthesis (transsulfuration); superpathway of L-homoserine and L-methionine biosynthesis
Linked pathways: L-cysteine -> L-cysteine biosynthesis I; L-homoserine -> L-homoserine biosynthesis
Evidence: computational
